Anthocyanin biosynthesis (pelargonidin 3-O-glucoside, cyanidin 3-O-glucoside)

Organism: Olea europaea
Source: Plant Reactome R-OEU-1119440; GO: anthocyanin-containing compound biosynthetic process (GO:0009718)

Inferred computationally, by protein orthology, from the curated rice pathway; names of forms and residue numbers follow that pathway's proteins.

Part of: Secondary metabolism

Steps (the source gives no order):

Step 1. leucopelargonidin+alpha-ketoglutarate+O2->pelargonidin+succinate+CO2+H2O
Equation: leucopelargonidin + 2OG + O2 -> pelargonidin + SUCCA + CO2 + H2O
Takes place in: cytosol
Where:
  leucopelargonidin = cis-3,4-leucopelargonidin
  2OG = 2-oxoglutarate(2-)
  pelargonidin = pelargonidin chloride
  SUCCA = succinate(2-)

Step 2. Leucocyanidin oxygenase
Equation: leucocyanidin + 2OG + O2 -> cyanidin + SUCCA + CO2 + H2O
Takes place in: cytosol
Catalyst: OE9A081102, 2-oxoglutarate-dependent dioxygenase activity (EC 1.14.11)
Where:
  cyanidin = cyanidin cation

Participating genes (1): OE9A081102